MapMan bin: Cell cycle organisation > DNA replication > maturation > auxiliary factor (JHS1/DNA2)
Species: Cucumis sativus L.
Database: MapMan bin assignment (PLAZA 5.0)
Identifier: 13.2.4.4
Parent bin: Cell cycle organisation > DNA replication > maturation

Genes assigned to this bin (1):
- CsaV3_3G010270
